A KEGG organism pathway
Organism: Mesorhizobium jarvisii (Prokaryotes > Bacteria > Alphaproteobacteria > Mesorhizobium)
Projected from a reference pathway through KEGG orthologs, so not all of it need apply to this organism.

Reactions:
1-Hydroxymethylnaphthalene => 1-Naphthaldehyde. 1-Hydroxymethylnaphthalene + NAD+ <=> 1-Naphthaldehyde + NADH + H+ (R06917, EC 1.1.1.1). Catalysed by alcohol dehydrogenase: EB229_20355; S-(hydroxymethyl)glutathione dehydrogenase / alcohol dehydrogenase: EB229_21275; alcohol dehydrogenase, propanol-preferring: EB229_15330, EB229_20355, EB229_35025.
(2-Naphthyl)methanol => 2-Naphthaldehyde. (2-Naphthyl)methanol + NAD+ <=> 2-Naphthaldehyde + NADH + H+ (R06927, EC 1.1.1.1). Catalysed by alcohol dehydrogenase: EB229_20355; S-(hydroxymethyl)glutathione dehydrogenase / alcohol dehydrogenase: EB229_21275; alcohol dehydrogenase, propanol-preferring: EB229_15330, EB229_20355, EB229_35025.

The pathway described above: Naphthalene degradation - Mesorhizobium jarvisii
KEGG pathway mjr00626
Class: Metabolism > Xenobiotics biodegradation and metabolism
